Pathway: Two-component system - Cupriavidus necator N-1
KEGG pathway cnc02020
Organism: Cupriavidus necator N-1 (Prokaryotes > Bacteria > Betaproteobacteria > Cupriavidus)
The steps and any description are KEGG's general ones. This genome's genes are matched to them by orthology.
Class: Environmental Information Processing > Signal transduction

Two-component signal transduction systems enable bacteria to sense, respond, and adapt to changes in their environment or in their intracellular state. Each two-component system consists of a sensor protein-histidine kinase (HK) and a response regulator (RR). In the prototypical two-component pathway, the sensor HK phosphorylates its own conserved His residue in response to a signal(s) in the environment. Subsequently, the phosphoryl group of HK is transferred onto a specific Asp residue on the RR. The activated RR can then effect changes in cellular physiology, often by regulating gene expression. Two-component pathways thus often enable cells to sense and respond to stimuli by inducing changes in transcription.

[Interactions and regulation (reference wiring, genes placed by orthology)]
  Orthophosphate is linked to phoR (relation type not given).
  phoR activates phoB and CNE_BB1p04450 [phoB1] by phosphorylation.
  phoB induces expression of phoA1/phoA2.
  CNE_BB1p04450 [phoB1] induces expression of phoA1/phoA2 and phoD.
  Nitrate/Nitrite is linked to narX (relation type not given).
  narX activates CNE_2c22990 [narL] by phosphorylation.
  CNE_2c22990 [narL] represses expression of CNE_BB1p00480 [frdA], frdB, CNE_BB1p00460 [frdC] and CNE_BB1p00470 [frdD].
  CNE_2c22990 [narL] induces expression of narG, narH, narJ, narI and fdoG.
  Potassium cation is linked to envZ1/envZ2 (relation type not given).
  envZ1/envZ2 activates ompR1/ompR2 by phosphorylation.
  creC activates creB by phosphorylation.
  D-Glucose is linked to rcsC1 (relation type not given).
  Copper is linked to cusS/CNE_2c16390 [cusS] (relation type not given).
  cusS/CNE_2c16390 [cusS] activates copR/CNE_2c16400 [cusR] by phosphorylation.
  copR/CNE_2c16400 [cusR] induces expression of czcC, CNE_1c21050 [cusF], czcA and czcB.
  CNE_1c05580 [fimZ] induces expression of ampC1.
  L-Noradrenaline/L-Adrenaline activates qseC2.
  qseC2 activates CNE_1c14550 [qseB] by phosphorylation.
  CNE_1c14550 [qseB] induces expression of fliC, fliA, motA, flhD and flhC1/flhC2.
  Potassium cation activates kdpD.
  kdpD activates kdpE/CNE_2c08490 [kdpE] by phosphorylation.
  kdpE/CNE_2c08490 [kdpE] induces expression of kdpA, kdpB and kdpC.
  qseC3/rssA activates tctD2/tctD3 by phosphorylation.
  tctD2/tctD3 induces expression of tctA/CNE_1c26650 [tctA]/CNE_2c20040 [tctA], tctB/CNE_2c20050 [tctB] and tctC group (tctC, CNE_1c16630 [tctC], CNE_2c17560 [tctC], CNE_2c17630 [tctC], CNE_BB1p00540 [tctC]).
  glnD activates glnB.
  glnB activates ntrB.
  ntrB activates ntrC by phosphorylation.
  ntrC induces expression of glnA.
  Nitrogen is linked to ntrB and ntrY (relation type not given).
  ntrY activates ntrX by phosphorylation.
  Succinate/(S)-Malate/L-Aspartate is linked to dctB (relation type not given).
  dctB activates dctD by phosphorylation.
  dctD induces expression of dctA1 group (dctA1, dctA2, dctA3, dctA).
  pilS activates the complex of pilR + rpoN by phosphorylation.
  The complex of pilR + rpoN induces expression of pilA.
  L-Noradrenaline/L-Adrenaline is linked to qseC2 (relation type not given).
  The complex of pilJ + pilL + pilI activates pilG and pilH by phosphorylation.
  The complex of cheA1 + tsr group (tsr, tse, mcpA, tsr1, tar, tsr2, tsr3, CNE_2c02220 [aer], CNE_2c02180 [tsr], CNE_1c31470 [mcp], CNE_2c02230 [mcp]) + cheW1/cheW2 activates cheY1/cheY2, cheB1 and cheV by phosphorylation.
  cheB1 inhibits tsr group by demethylation.
  cheR1 activates tsr group by methylation.
  The complex of mcp + cheW2/CNE_2c19980 [wspD] + cheA2 activates CNE_2c20010 [wspR] and cheB2 by phosphorylation.
  cheB2 inhibits mcp by demethylation.
  CNE_2c20010 [wspR] is linked to 3',5'-Cyclic diGMP (relation type not given).
  cheR2 activates mcp by methylation.
  CAI-1 is linked to cqsS1 (relation type not given).
  rpoN induces expression of gltS.
  gltS activates gltR by phosphorylation.
  gltR induces expression of ansB2, gltL/gltL1/gltL2, gltK/gltK1/gltK2, gltJ/gltJ1/gltJ2 and gltI1/gltI2/gltI3.
  L-Glutamate is linked to gltS (relation type not given).
  CNE_1c01930 [regB] activates CNE_1c01920 [regA] by phosphorylation.
  CNE_1c01920 [regA] induces expression of CNE_1c35200 [CYC] group (CNE_1c35200 [CYC], CNE_2c10090 [CYC], CNE_2c22800 [CYC], CNE_BB1p14010 [CYC]), petA, qcrB, qcrC, ccoN, ccoO, ccoQ, ccoP, appC/cydA and appB/cydB.
  3-Hydroxy-palmitic acid methyl ester is linked to fixL (relation type not given).
  fixL activates phcR by phosphorylation.
  phcR indirectly inhibits phcA.
  phcA induces expression of CNE_2c13930 [xpsR] and solI.
  phcA represses expression of pilS and pilR.
  CNE_2c13930 [xpsR] represses expression of epsA1/epsA2.
  CNE_2c13930 [xpsR] induces expression of epsP/epsP1/epsP2, epsB1/epsB2/epsB3 and wecB1/wecB2.
  flgM inhibits fliA.

[Genes]
  dnaA (CNE_1c00010): chromosomal replication initiator protein DnaA [K02313]
  thlA (CNE_1c01610): acetyl-CoA acetyltransferase ThlA [K00626; EC 2.3.1.9]
  CNE_1c01920: response regulator containing a Fis-type DNA-binding domain [K15012]
  CNE_1c01930: signal transduction histidine kinase [K15011; EC 2.7.13.3]
  crp (CNE_1c02950): transcriptional regulator CRP family [K10914]
  creC (CNE_1c03060): sensor protein CreC [K07641; EC 2.7.13.3]
  creB (CNE_1c03070): transcriptional regulatory protein CreB [K07663]
  dctD (CNE_1c03090): C4-dicarboxylatetransporttranscriptional regulatory protein DctD [K10126]
  dctB (CNE_1c03100): C4-dicarboxylate transport sensor protein DctB [K10125; EC 2.7.13.3]
  dctA1 (CNE_1c03110): C4-dicarboxylate transport protein DctA [K11103]
  ctaA (CNE_1c03680): hemeA synthase CtaA [K02259; EC 1.17.99.9]
  rpoN (CNE_1c04030): RNA polymerase sigma-54 factor RpoN [K03092]
  gltI1 (CNE_1c04320): glutamate/aspartate ABC transport system permease protein GltI [K10001]
  gltI2 (CNE_1c04940): glutamate/aspartate ABC transport system permease protein GltI [K10001]
  gltJ (CNE_1c04950): glutamate/aspartate ABC transport system permease protein GltJ [K10003]
  gltK (CNE_1c04960): glutamate/aspartate ABC transport system permease protein GltK [K10002]
  gltL (CNE_1c04970): glutamate/aspartate ABC transport system ATP-binding protein GltL [K10004; EC 7.4.2.1]
  CNE_1c05580: response regulator NarL family [K07688]
  pilA (CNE_1c05720): type IV pilus structural subunit PilA [K02650]
  acrB1 (CNE_1c06090): cation/multidrug efflux pump [K07789]
  acrB2 (CNE_1c06100): cation/multidrug efflux pump [K07788]
  acrA1 (CNE_1c06110): cation/multidrug efflux system, mebrane-fusion component AcrA [K07799]
  ompR1 (CNE_1c06120): transcriptional regulatory protein OmpR [K07659]
  envZ1 (CNE_1c06130): osmolarity sensor protein EnvZ [K07638; EC 2.7.13.3]
  gltR (CNE_1c06840): response regulator of C4-dicarboxylatetransportsystem [K17061]
  gltS (CNE_1c06850): signaltransduction histidine kinase regulating C4-dicarboxylatetransport system [K17060; EC 2.7.13.3]
  tadC (CNE_1c07090): Flp pilus assembly protein TadC [K12511]
  tadB (CNE_1c07100): Flp pilus assembly protein TadB [K12510]
  cpaF (CNE_1c07110): Flp pilus assembly ATPase CpaF [K02283; EC 7.4.2.8]
  cpaE (CNE_1c07120): Flp pilus assembly ATPase CpaE [K02282]
  cpaC (CNE_1c07170): Flp pilus assembly protein secretin CpaC [K02280]
  cpaB (CNE_1c07180): Flp pilus assembly protein CpaB [K02279]
  flp1 (CNE_1c07210): Flp pilus assembly protein pilin Flp [K02651]
  flp2 (CNE_1c07220): Flp pilus assembly protein pilin Flp [K02651]
  pilG (CNE_1c07420): type IV pilus response regulator PilG [K02657]
  pilH (CNE_1c07430): type IV pilus response regulator PilH [K02658]
  pilI (CNE_1c07440): type IV pilus signal transduction protein PilI [K02659]
  pilJ (CNE_1c07450): type IV pilus transmembrane protein PilJ [K02660]
  pilL (CNE_1c07460): type IV pilus protein histidine kinase/response regulator hybrid PilL [K06596]
  glnB (CNE_1c07600): nitrogen regulatory protein GlnB [K04751]
  gltI3 (CNE_1c07810): glutamate/aspartate ABC transport system permease protein GltI [K10001]
  degS (CNE_1c07920): sensor protein DegS [K07675; EC 2.7.13.3]
  CNE_1c09550: fatty acid desaturase [K10255; EC 1.14.19.23, 1.14.19.45]
  epsP (CNE_1c10980): low molecular weight protein-tyrosine-phosphatase EpsP [K25307; EC 3.1.3.48]
  CNE_1c12900: acetyl-CoA acetyltransferase [K00626; EC 2.3.1.9]
  CNE_1c13160: TRAP-type transport system small permease protein [K11689]
  CNE_1c13170: tripartite ATP-independent periplasmic transporter, DctM subunit [K11690]
  CNE_1c13180: tripartite ATP-independent periplasmic (TRAP-type) transporter periplasmic protein [K11688]
  CNE_1c14550: response regulator OmpR family [K07666]
  qseC2 (CNE_1c14560): sensor protein QseC [K07645; EC 2.7.13.3]
  phaA1 (CNE_1c14660): acetyl-CoA acetyltransferase PhaA [K00626; EC 2.3.1.9]
  bktB (CNE_1c14710): acetyl-CoA acetyltransferase BktB [K00626; EC 2.3.1.9]
  envZ2 (CNE_1c14890): osmolarity sensor protein EnvZ [K07638; EC 2.7.13.3]
  ompR2 (CNE_1c14900): transcriptional regulatory protein OmpR [K07659]
  CNE_1c15340: TRAP-type transport system large permease protein [K11690]
  CNE_1c15350: TRAP-type transport system small permease protein [K11689]
  CNE_1c15360: TRAP-type transport system periplasmic protein [K11688]
  fadA2 (CNE_1c15600): 3-ketoacyl-CoA thiolase FadA [K00626; EC 2.3.1.9]
  CNE_1c16630: protein UPF0069 [K07795]
  CNE_1c17240: two componenttranscriptional regulator LuxR family [K07687]
  ansB2 (CNE_1c18890): glutaminase-asparaginase AnsB [K05597; EC 3.5.1.38]
  yiaO (CNE_1c19180): 2,3-diketo-L-gulonate-binding periplasmic protein YiaO [K11688]
  glnD (CNE_1c19950): [protein-PII] uridylyltransferase GlnD [K00990; EC 2.7.7.59]
  dctA2 (CNE_1c20660): C4-dicarboxylate transport protein DctA [K11103]
  CNE_1c20800: outer membrane efflux protein [K12340]
  phoA1 (CNE_1c20990): alkaline phosphatase PhoA [K01077; EC 3.1.3.1]
  phoA2 (CNE_1c21000): alkaline phosphatase PhoA [K01077; EC 3.1.3.1]
  czcC (CNE_1c21020): cobalt-zinc-cadmium resistance outer membrane porin CzcC [K07796]
  czcA (CNE_1c21030): cobalt-zinc-cadmium resistance membrane-fusion protein CzcA [K07798]
  czcB (CNE_1c21040): cobalt-zinc-cadmium resistance efflux pump CzcB [K07787]
  CNE_1c21050: Cu(I)/Ag(I) efflux system periplasmic protein CusF [K07810]
  tsr (CNE_1c21980): methyl-accepting chemotaxis protein I [K05874]
  ccoP (CNE_1c22260): Cbb3-type cytochrome oxidase, diheme subunit IV [K00406]
  ccoQ (CNE_1c22270): Cbb3-type cytochrome oxidase, subunit III [K00407]
  ccoO (CNE_1c22280): Cbb3-type cytochrome oxidase, monoheme subunit II [K00405]
  ccoN (CNE_1c22290): cbb3-type cytochrome C oxidase subunit I [K00404; EC 7.1.1.9]
  ntrC (CNE_1c22420): response regulator nitrogen regulation protein NtrC [K07712]
  ntrB (CNE_1c22430): nitrogen regulation protein NtrB [K07708; EC 2.7.13.3]
  tctD2 (CNE_1c22890): transcriptional regulatory protein TctD [K07774]
  qseC3 (CNE_1c22900): sensor protein QseC [K07649; EC 2.7.13.3]
  phoR (CNE_1c23470): phosphate regulon sensor protein PhoR [K07636; EC 2.7.13.3]
  phoB (CNE_1c23480): phosphate regulontranscriptional regulatory protein PhoB [K07657]
  pstS (CNE_1c23530): phosphate-binding protein PstS [K02040]
  degP1 (CNE_1c24440): serine protease do-like protein [K04771; EC 3.4.21.107]
  kdpE (CNE_1c24820): KDP operontranscriptional regulatory protein KdpE [K07667]
  kdpD (CNE_1c24830): osmosensitive K+ channel histidine kinase KdpD [K07646; EC 2.7.13.3]
  citE (CNE_1c25180): citrate lyase beta subunit [K01644; EC 4.1.3.34]
  CNE_1c26650: hypothetical membrane protein [K07793]
  acrC2 (CNE_1c28170): cation/multidrug efflux system outer membrane porin [K12340]
  wecB1 (CNE_1c28500): UDP-N-acetylglucosamine 2-epimerase WecB [K01791; EC 5.1.3.14]
  CNE_1c28760: TRAP-type transport system small permease protein [K11689]
  CNE_1c28770: TRAP-type transport system large permease protein [K11690]
  wecB2 (CNE_1c29640): UDP-N-acetylglucosamine 2-epimerase WecB [K01791; EC 5.1.3.14]
  phcR (CNE_1c30750): signal transduction histidine kinase PhcR [K19622]
  fixL (CNE_1c30760): sensor protein FixL [K19621; EC 2.7.13.3]
  phcB6 (CNE_1c30770): S-adenosyl-L-methionine (SAM)-dependent methyltransferase PhcB [K19620]
  phcA (CNE_1c31000): transcriptional regulator LysR family [K19624]
  CNE_1c31470: chemotaxis sensory transducer [K03406]
  pilR (CNE_1c31700): type 4 fimbriae expression regulatory protein PilR [K02667]
  pilS (CNE_1c31710): sensor protein PilS [K02668; EC 2.7.13.3]
  qcrC (CNE_1c33360): ubiquinol-cytochrome c reductase, cytochrome c1 [K00413]
  qcrB (CNE_1c33370): ubiquinol-cytochrome-c reductase, cytochrome b [K00412]
  petA (CNE_1c33380): ubiquinol-cytochrome c reductase iron-sulfur subunit [K00411; EC 7.1.1.8]
  CNE_1c35200: sulfite oxidation cytochrome c subunit 551/552 [K08738]
  dctA3 (CNE_1c35390): C4-dicarboxylate transport protein DctA [K11103]
  acrD (CNE_1c35530): aminoglycoside efflux pump [K18095]
  CNE_1c36390: TRAP-type transport system periplasmic protein [K11688]
  ntrX (CNE_1c36450): response regulator NtrX [K13599]
  ntrY (CNE_1c36460): nitrogen regulation protein NtrY [K13598; EC 2.7.13.3]
  acrA5 (CNE_1c36680): cation/multidrug efflux system, mebrane-fusion component AcrA [K07799]
  CNE_1c36690: acrB7a: cation/multidrug efflux pump [K07788]
  tctC (CNE_1c36710): periplasmic tricarboxylate binding receptor TctC [K07795]
  tctB (CNE_1c36720): component of transporter, tripartite tricarboxylate transport (TTT) family [K07794]
  tctA (CNE_1c36730): tricarboxylate transport protein TctA [K07793]
  rssA (CNE_1c36780): swarming motility regulation sensor protein RssA [K07649; EC 2.7.13.3]
  tctD3 (CNE_1c36790): transcriptional regulatory protein TctD [K07774]
  epsB1 (CNE_2c00110): tyrosine-protein kinase EpsB [K16692; EC 2.7.10.3]
  epsB2 (CNE_2c00130): tyrosine-protein kinase EpsB [K16692; EC 2.7.10.3]
  epsP1 (CNE_2c00140): low molecular weight protein-tyrosine-phosphatase EpsP [K25307; EC 3.1.3.48]
  epsA1 (CNE_2c00150): polysaccharide export outer membrane protein EpsA [K01991]
  CNE_2c01090: response regulator NarL family [K07690]
  degP1 (CNE_2c01440): serine protease do-like protein [K04771; EC 3.4.21.107]
  CNE_2c01660: fimbriae protein [K02651]
  cpaB (CNE_2c01690): Flp pilus assembly protein CpaB [K02279]
  cpaC (CNE_2c01700): Flp pilus assembly protein secretin CpaC [K02280]
  cpaE (CNE_2c01710): Flp pilus assembly ATPase CpaE [K02282]
  cpaF (CNE_2c01720): Flp pilus assembly ATPase CpaF [K02283; EC 7.4.2.8]
  tadB (CNE_2c01730): Flp pilus assembly protein TadB [K12510]
  tadC (CNE_2c01740): Flp pilus assembly protein TadC [K12511]
  tadD (CNE_2c01750): Flp pilus assembly protein TadD [K27079]
  CNE_2c01770: hypothetical protein [K27080]
  CNE_2c02180: methyl-accepting chemotaxis protein [K05874]
  cheY1 (CNE_2c02200): chemotaxis response regulator [K03413]
  cheW1 (CNE_2c02210): chemotaxis protein CheW [K03408]
  CNE_2c02220: methyl-accepting chemotaxis protein [K03776]
  CNE_2c02230: methyl-accepting chemotaxis protein [K03406]
  flhD (CNE_2c02250): transcriptional activator FlhD [K02403]
  flhC1 (CNE_2c02260): flagellar transcriptional activator FlhC [K02402]
  motA (CNE_2c02270): flagellar motor component MotA [K02556]
  cheA1 (CNE_2c02290): chemotaxis protein CheA [K03407; EC 2.7.13.3]
  cheW2 (CNE_2c02300): chemotaxis protein CheW [K03408]
  cheR1 (CNE_2c02310): chemotaxis protein methyltransferase CheR [K00575; EC 2.1.1.80]
  cheB1 (CNE_2c02330): chemotaxis response regulator protein-glutamate methylesterase [K03412; EC 3.1.1.61, 3.5.1.44]
  cheY2 (CNE_2c02340): chemotaxis response regulator [K03413]
  fliA (CNE_2c02430): DNA-directed RNA polymerase flagellum specific sigma subunit [K02405]
  flgM (CNE_2c02460): negative regulator of flagellin synthesis [K02398]
  CNE_2c02940: two componenttranscriptional regulator LuxR family [K07687]
  rcsC1 (CNE_2c02950): sensor protein RcsC [K07677; EC 2.7.13.3]
  cqsS1 (CNE_2c04350): CAI-1 autoinducer sensor kinase/phosphatase CqsS [K10916; EC 2.7.13.3, 3.1.3.-]
  tse (CNE_2c05010): methyl-accepting chemotaxis serine transducer Tse [K03406]
  glnA (CNE_2c05650): glutamine synthetase 1 [K01915; EC 6.3.1.2]
  fadA1 (CNE_2c06150): 3-ketoacyl-CoA thiolase FadA [K00626; EC 2.3.1.9]
  CNE_2c06320: HpcH/HpaI aldolase/citrate lyase family [K01644; EC 4.1.3.34]
  CNE_2c08020: transcriptional regulator CRP family [K10914]
  phoD (CNE_2c08050): alkaline phosphatase PhoD [K01113; EC 3.1.3.1]
  CNE_2c08490: transcriptional regulator OmpR family [K07667]
  kdpD (CNE_2c08500): osmosensitive K+ channel histidine kinase KdpD [K07646; EC 2.7.13.3]
  kdpC (CNE_2c08510): potassium-transporting ATPase C chain [K01548]
  kdpB (CNE_2c08520): potassium-transporting ATPase B chain [K01547; EC 7.2.2.6]
  kdpA (CNE_2c08530): potassium-transporting ATPase A chain [K01546]
  flhC2 (CNE_2c08840): flagellar transcriptional activator FlhC [K02402]
  CNE_2c10090: cytochrome c551/c552 [K08738]
  CNE_2c11060: transcriptional regulator [K10914]
  appB (CNE_2c11370): cytochrome bd-II oxidase subunit 2 [K00426; EC 7.1.1.7]
  appC (CNE_2c11380): cytochrome bd-II oxidase subunit 1 [K00425; EC 7.1.1.7]
  CNE_2c11530: transcriptional regulator CRP family [K10914]
  phoC (CNE_2c12090): major phosphate-irrepressible acid phosphatase PhoC [K09474; EC 3.1.3.2]
  CNE_2c12130: transcriptional regulator CRP family [K10914]
  mcpA (CNE_2c12230): chemoreceptor McpA [K03406]
  ampC1 (CNE_2c12720): beta-lactamase AmpC [K01467; EC 3.5.2.6]
  phaA (CNE_2c13280): acetyl-CoA acetyltransferase PhaA [K00626; EC 2.3.1.9]
  dctA (CNE_2c13560): C4-dicarboxylate transport protein DctA [K11103]
  CNE_2c13930: transcriptional regulator XpsR family [K19667]
  epsB3 (CNE_2c14070): tyrosine-protein kinase EpsB [K16692; EC 2.7.10.3]
  epsP2 (CNE_2c14080): low molecular weight protein-tyrosine-phosphatase EpsP [K25307; EC 3.1.3.48]
  epsA2 (CNE_2c14090): polysaccharide export outer membrane protein EpsA [K01991]
  fdoG (CNE_2c14340): formate dehydrogenase alpha subunit [K08348; EC 1.17.5.3]
  cydA (CNE_2c14530): cytochrome d ubiquinol oxidase subunit 1 [K00425; EC 7.1.1.7]
  cydB (CNE_2c14540): Bd-type quinol oxidase subunit I [K00426; EC 7.1.1.7]
  oxlT1 (CNE_2c14780): oxalate:formate antiporter OxlT [K08177]
  atoE1 (CNE_2c15870): short-chain fatty acids transporter AtoE [K02106]
  CNE_2c16390: hypothetical protein [K07644; EC 2.7.13.3]
  CNE_2c16400: response regulator OmpR family [K07665]
  oxlT2 (CNE_2c16780): oxalate / formate antiporter MFS-type OFA family [K08177]
  oxlT3 (CNE_2c16880): oxalate:formate antiporter OxlT [K08177]
  CNE_2c17560: extra-cytoplasmic solute receptor [K07795]
  CNE_2c17630: extra-cytoplasmic solute receptor [K07795]
  tsr1 (CNE_2c18940): methyl-accepting chemotaxis protein I [K03406]
  rcsB (CNE_2c19370): capsular synthesis regulator component B [K07687]
  mcp (CNE_2c19950): methyl-accepting chemotaxis transducer [K13487]
  cheW2 (CNE_2c19960): chemotaxis signal transduction protein CheW [K13488]
  cheR2 (CNE_2c19970): methylase of chemotaxis methyl-accepting proteins CheR [K13486]
  CNE_2c19980: chemotaxis protein [K13489]
  cheA2 (CNE_2c19990): chemotaxis protein CheA [K13490]
  cheB2 (CNE_2c20000): chemotaxis response regulator protein-glutamate methylesterase [K13491; EC 3.1.1.61]
  CNE_2c20010: response regulator containing a GGDEF effector domain [K11444; EC 2.7.7.65]
  CNE_2c20040: hypothetical protein [K07793]
  CNE_2c20050: major facilitator superfamily MFS Apc family [K07794]
  CNE_2c20350: response regulator NarL family [K07687]
  citE (CNE_2c20660): citrate lyase beta subunit [K01644; EC 4.1.3.34]
  tar (CNE_2c20880): methyl-accepting chemotaxis protein Tar [K03406]
  CNE_2c21430: extracellular solute-binding protein, TRAP transporter family, DctP subunit [K11688]
  CNE_2c21450: hypothetical protein [K11689]
  dctM (CNE_2c21460): tripartite ATP-independent periplasmic (TRAP-type) dicarboxylate transporter, DctM subunit [K11690, K21393]
  copR (CNE_2c21710): response regulator of copper response OmpR family [K07665]
  cusS (CNE_2c21720): sensor kinase CusS [K07644; EC 2.7.13.3]
  cheV (CNE_2c22180): chemotaxis specific response regulator containing a CheW-domain [K03415]
  narG (CNE_2c22330): respiratory nitrate reductase 1 alpha subunit [K00370; EC 1.7.5.1, 1.7.99.-]
  narH (CNE_2c22340): respiratory nitrate reductase 1 beta subunit [K00371; EC 1.7.5.1, 1.7.99.-]
  narJ (CNE_2c22350): respiratory nitrate reductase subunit [K00373]
  narI (CNE_2c22360): respiratory nitrate reductase 1 gamma subunit [K00374; EC 1.7.5.1, 1.7.99.-]
  tsr2 (CNE_2c22650): methyl-accepting chemotaxis protein I [K03406]
  CNE_2c22800: hypothetical protein [K08738]
  atoE3 (CNE_2c22840): short-chain fatty acids transporter AtoE [K02106]
  narX (CNE_2c22980): signal transduction histidine kinase nitrate/nitrite-specific [K07673; EC 2.7.13.3]
  CNE_2c22990: response regulator NarL family [K07684]
  CNE_2c23140: response regulator containing sigma54 activator and Fis-type DNA-binding domains [K07713]
  CNE_2c23150: response regulator-like protein containing sigma54 activator and Fis-type DNA-binding domains [K07713]
  fliC (CNE_2c23260): flagellin FliC [K02406]
  tsr3 (CNE_2c24040): methyl-accepting chemotaxis protein I [K03406]
  frdB (CNE_BB1p00450): fumarate reductase iron-sulfur subunit [K00245; EC 1.3.5.1]
  CNE_BB1p00460: hypothetical membrane protein 13 [K00246]
  CNE_BB1p00470: succinate dehydrogenase, cytochrome b subunit [K00247]
  CNE_BB1p00480: fumarate reductase/succinate dehydrogenase flavoprotein protein [K00244; EC 1.3.5.1]
  CNE_BB1p00540: extra-cytoplasmic solute receptor family protein 22 [K07795]
  citE (CNE_BB1p01450): citrate lyase beta subunit [K01644; EC 4.1.3.34]
  CNE_BB1p01460: tripartite ATP-independent periplasmic (TRAP-type) transporter large permease protein [K11690, K21393]
  CNE_BB1p01470: hypothetical protein [K11689]
  dctP (CNE_BB1p01480): tripartite ATP-independent periplasmic (TRAP-type) dicarboxylate transporter, DctP subunit [K11688]
  thlA (CNE_BB1p02570): acetyl-CoA acetyltransferase ThlA [K00626; EC 2.3.1.9]
  CNE_BB1p02580: cyclic nucleotide-binding protein [K10914]
  CNE_BB1p03780: propanoyl-CoA C-acyltransferase [K00626; EC 2.3.1.9]
  CNE_BB1p04450: response regulator receiver protein [K07658]
  CNE_BB1p04700: acetyl-CoA C-acyltransferase [K00626; EC 2.3.1.9]
  CNE_BB1p05180: acetyl-CoA acetyltransferase [K00626; EC 2.3.1.9]
  CNE_BB1p05190: acetyl-CoA acetyltransferase [K00626; EC 2.3.1.9]
  CNE_BB1p05870: acetyl-CoA acetyltransferase [K00626; EC 2.3.1.9]
  fadA2 (CNE_BB1p08600): 3-ketoacyl-CoA thiolase FadA [K00626; EC 2.3.1.9]
  flhD (CNE_BB1p08760): transcriptional activator FlhD [K02403]
  fadA4 (CNE_BB1p09260): 3-ketoacyl-CoA thiolase FadA [K00626; EC 2.3.1.9]
  gltL1 (CNE_BB1p09480): glutamate/aspartate ABC transport system ATP-binding protein GltL [K10004; EC 7.4.2.1]
  gltK1 (CNE_BB1p09490): glutamate/aspartate ABC transport system permease protein GltK [K10002]
  gltJ1 (CNE_BB1p09500): glutamate/aspartate ABC transport system permease protein GltJ [K10003]
  gltI2 (CNE_BB1p09510): glutamate/aspartate ABC transport system permease protein GltI [K10001]
  CNE_BB1p09800: citrate lyase subunit beta-like protein [K01644; EC 4.1.3.34]
  gltK2 (CNE_BB1p09930): glutamate/aspartate ABC transport system permease protein GltK [K10002]
  gltJ2 (CNE_BB1p09940): glutamate/aspartate ABC transport system permease protein GltJ [K10003]
  gltI3 (CNE_BB1p09950): glutamate/aspartate ABC transport system permease protein GltI [K10001]
  gltL2 (CNE_BB1p09960): glutamate/aspartate ABC transport system ATP-binding protein GltL [K10004; EC 7.4.2.1]
  dctA2 (CNE_BB1p10040): C4-dicarboxylate transport protein DctA [K11103]
  dctA3 (CNE_BB1p10060): C4-dicarboxylate transport protein DctA [K11103]
  phaA (CNE_BB1p11060): acetyl-CoA acetyltransferase PhaA [K00626; EC 2.3.1.9]
  CNE_BB1p11190: acetyl-CoA acetyltransferase (thiolase) [K00626; EC 2.3.1.9]
  solI (CNE_BB1p13480): acyl-homoserine-lactone synthase SolI [K13061; EC 2.3.1.184]
  CNE_BB1p14010: cytochrome c class I [K08738]
  CNE_BB1p14030: type I secretion outer membrane protein TolC family [K12340]
  thlA (CNE_BB2p01320): acetyl-CoA acetyltransferase ThlA [K00626; EC 2.3.1.9]

[Compounds on the reference map, across all species]
Oxygen; Orthophosphate; Pyruvate; L-Glutamate; D-Glucose; Manganese; Oxaloacetate; Zinc cation; Succinate; L-Aspartate; L-Glutamine; Copper; Nitrite; D-Glucose 6-phosphate; Fumarate; (S)-Malate; Citrate; Acetoacetate; CO; Potassium cation; Nitrate; Hydrogen; Nickel; Magnesium cation; Ubiquinone; Nitric oxide; L-Noradrenaline; Nitrogen; L-Adrenaline; Menaquinone; L-Fucose; Trimethylamine N-oxide; Bacitracin; Tetrathionate; (3R)-3-Hydroxydodecanoyl-[acyl-carrier protein]; 2-Demethylmenaquinone; Fe-enterobactin; Vancomycin; Lead; Polymyxin B; N-(3-(S)-Hydroxybutyryl)homoserine lactone; 3-Hydroxy-palmitic acid methyl ester; Ramoplanin A2; Colistin sulfate; Fe3+; AI-2; 3',5'-Cyclic diGMP; CAI-1; 12-Methyltetradecanoic acid; cis-11-Methyl-2-dodecenoic acid; AIP-1; CSP; AIP-2; AIP-3; AIP-4; AgrD1 peptide

[Related pathways]
  Oxidative phosphorylation; Peptidoglycan biosynthesis; Nitrogen metabolism; Bacterial chemotaxis; Flagellar assembly; Bacterial secretion system
